Organism: Manihot esculenta
Source: MapMan bin assignment (MapMan store resource 540)

Genes assigned to this bin (2):
- LOC110629524 (tetraketide alpha-pyrone reductase 1)
- LOC110616988 (tetraketide alpha-pyrone reductase 2)

MapMan bin: Cell wall organisation > sporopollenin > biosynthesis > tetraketide alpha-pyrone reductase (TKPR)
Identifier: 21.8.1.6
Parent bin: Cell wall organisation > sporopollenin > biosynthesis
